Target: Cysltr2
Organism: Rattus norvegicus (translated from human by orthology)
Evidence: text mining, prediction, high-throughput screens or automatic expansion of pathway diagrams; not curated as such by hand
Identifier: Q924T9
Protein name: Cysteinyl leukotriene receptor 2

Text-mined or predicted regulation:
Transcription factors without a cited paper, each regulates transcription of Cysltr2: A0A8I5ZMQ8, Esr1, Foxa1, Hnf4a, Tfap2c [PAZAR, DoRothEA confidence D]